Organism: Ceratophyllum demersum
Source: MapMan bin assignment (PLAZA 5.0)

Methyltransferase component Nop1/fibrillarin (2):
CDE11G0032, CDE05G3541

Scaffold component Nop56 (2):
CDE07G1172, CDE04G1039

Scaffold component Nop58 (1):
CDE12G0355

Component Snu13 (2):
CDE05G2571, CDE05G2732

Auxiliary assembly component NUFIP (1):
CDE04G2801

MapMan bin: Protein biosynthesis > ribosome biogenesis > rRNA biosynthesis > post-transcriptional rRNA modification > methylation > C/D small nucleolar ribonucleoprotein (snoRNP) rRNA methylation complex
Identifier: 17.1.1.2.1.5
Parent bin: Protein biosynthesis > ribosome biogenesis > rRNA biosynthesis > post-transcriptional rRNA modification > methylation
Child terms with annotated genes: Protein biosynthesis > ribosome biogenesis > rRNA biosynthesis > post-transcriptional rRNA modification > methylation > C/D small nucleolar ribonucleoprotein (snoRNP) rRNA methylation complex > methyltransferase component Nop1/fibrillarin (2); Protein biosynthesis > ribosome biogenesis > rRNA biosynthesis > post-transcriptional rRNA modification > methylation > C/D small nucleolar ribonucleoprotein (snoRNP) rRNA methylation complex > snoRNP scaffold component Nop56 (2); Protein biosynthesis > ribosome biogenesis > rRNA biosynthesis > post-transcriptional rRNA modification > methylation > C/D small nucleolar ribonucleoprotein (snoRNP) rRNA methylation complex > snoRNP scaffold component Nop58 (1); Protein biosynthesis > ribosome biogenesis > rRNA biosynthesis > post-transcriptional rRNA modification > methylation > C/D small nucleolar ribonucleoprotein (snoRNP) rRNA methylation complex > component Snu13 (2); Protein biosynthesis > ribosome biogenesis > rRNA biosynthesis > post-transcriptional rRNA modification > methylation > C/D small nucleolar ribonucleoprotein (snoRNP) rRNA methylation complex > auxiliary assembly component NUFIP (1)
